Isopentenyl diphosphate biosynthesis via DXP pathway in Sphingopyxis witflariensis

Class: Isoprenoid biosynthesis. Proteins placed by automatic annotation (unreviewed entries).

Sub-pathway: isopentenyl diphosphate from 1-deoxy-D-xylulose 5-phosphate
Step 1 of 6: 1-deoxy-D-xylulose-5-phosphate reductoisomerase (EC 1.1.1.267). Genes: dxr (CDQ91_13460, A0A246JQK5)
  2-C-methyl-D-erythritol 4-phosphate + NADP(+) = 1-deoxy-D-xylulose 5-phosphate + NADPH + H(+) [RHEA:13717]
Step 3 of 6: 4-(cytidine 5'-diphospho)-2-C-methyl-D-erythritol kinase (EC 2.7.1.148). Genes: ispE (CDQ91_03460, A0A246K611)
  4-CDP-2-C-methyl-D-erythritol + ATP = 4-CDP-2-C-methyl-D-erythritol 2-phosphate + ADP + H(+) [RHEA:18437]
Step 4 of 6: 2-C-methyl-D-erythritol 2,4-cyclodiphosphate synthase (EC 4.6.1.12); 2-C-methyl-D-erythritol 4-phosphate cytidylyltransferase (EC 2.7.7.60). Genes: ispDF (CDQ91_00130, A0A246K6B0)
  4-CDP-2-C-methyl-D-erythritol 2-phosphate = 2-C-methyl-D-erythritol 2,4-cyclic diphosphate + CMP [RHEA:23864]
  2-C-methyl-D-erythritol 4-phosphate + CTP + H(+) = 4-CDP-2-C-methyl-D-erythritol + diphosphate [RHEA:13429]
Step 5 of 6: (E)-4-hydroxy-3-methylbut-2-enyl-diphosphate synthase (flavodoxin) (EC 1.17.7.3). Genes: ispG (CDQ91_14805, A0A2D0AN63)
  (2E)-4-hydroxy-3-methylbut-2-enyl diphosphate + oxidized [flavodoxin] + H2O + 2 H(+) = 2-C-methyl-D-erythritol 2,4-cyclic diphosphate + reduced [flavodoxin] [RHEA:43604]
Step 6 of 6: 4-hydroxy-3-methylbut-2-enyl diphosphate reductase (EC 1.17.7.4). Genes: ispH (CDQ91_03770, A0A246K670)
  dimethylallyl diphosphate + 2 oxidized [2Fe-2S]-[ferredoxin] + H2O = (2E)-4-hydroxy-3-methylbut-2-enyl diphosphate + 2 reduced [2Fe-2S]-[ferredoxin] + 2 H(+) [RHEA:24825]
  isopentenyl diphosphate + 2 oxidized [2Fe-2S]-[ferredoxin] + H2O = (2E)-4-hydroxy-3-methylbut-2-enyl diphosphate + 2 reduced [2Fe-2S]-[ferredoxin] + 2 H(+) [RHEA:24488]
